Glycosylphosphatidylinositol-anchor biosynthesis in Streptomyces griseoruber

Class: Glycolipid biosynthesis. Proteins placed by automatic annotation (unreviewed entries).

Other members. Genes: AQJ64_38920 (A0A117R839), AQJ64_35085 (A0A117R8Q8)
